A KEGG organism pathway
Organism: Aureispira anguillae (Prokaryotes > Bacteria > Bacteroidota > Aureispira)
Derived from the reference map by orthology, which does not show that the pathway is active here.
Only part of this genome's gene assignments is listed here.

Reactions
- UDP-glucose <=> UDP-glucuronate. UDP-glucose + H2O + 2 NAD+ <=> UDP-glucuronate + 2 NADH + 2 H+ (R00286, EC 1.1.1.22). Catalysed by UDPglucose 6-dehydrogenase: AsAng_0026290.
- D-Ribulose 5-phosphate <=> D-Xylulose 5-phosphate (R01529, EC 5.1.3.1). Catalysed by ribulose-phosphate 3-epimerase: AsAng_0031670.

The pathway described above: Pentose and glucuronate interconversions - Aureispira anguillae
KEGG pathway aup00040
Class: Metabolism > Carbohydrate metabolism
